Heme A biosynthesis in Tianweitania populi

Class: Porphyrin-containing compound metabolism. Proteins placed by automatic annotation (unreviewed entries).

Sub-pathway: heme A from heme O
Step 1 of 1: heme a synthase (EC 1.17.99.9). Genes: ctaA (GCM10016234_05960, A0A8J3GKI7)
  Fe(II)-heme o + 2 A + H2O = Fe(II)-heme a + 2 AH2 [RHEA:63388]
